A KEGG organism pathway
Organism: Paralcaligenes sp. KSB-10 (Prokaryotes > Bacteria > Betaproteobacteria > Paralcaligenes)
Derived from the reference map by orthology, which does not show that the pathway is active here.

Reaction sequence 1 (genes listed for only part of it):
Step 1: Phenylacetic acid => Phenylacetyl-CoA. ATP + Phenylacetic acid + CoA <=> AMP + Diphosphate + Phenylacetyl-CoA (R02539, EC 6.2.1.30). Catalysed by phenylacetate-CoA ligase: paaF (LSG25_04410).
Step 2: Phenylacetyl-CoA => 2-(1,2-Epoxy-1,2-dihydrophenyl)acetyl-CoA. Phenylacetyl-CoA + Oxygen + NADPH + H+ <=> 2-(1,2-Epoxy-1,2-dihydrophenyl)acetyl-CoA + H2O + NADP+ (R09838, EC 1.14.13.149). Catalysed by ring-1,2-phenylacetyl-CoA epoxidase subunit PaaA: paaA (LSG25_04450); ring-1,2-phenylacetyl-CoA epoxidase subunit PaaB: paaB (LSG25_04445); ring-1,2-phenylacetyl-CoA epoxidase subunit PaaC: paaC (LSG25_04440); ring-1,2-phenylacetyl-CoA epoxidase subunit PaaD: paaJ (LSG25_04435); ring-1,2-phenylacetyl-CoA epoxidase subunit PaaE: paaK (LSG25_04430).
Step 3: 2-(1,2-Epoxy-1,2-dihydrophenyl)acetyl-CoA <=> 2-Oxepin-2(3H)-ylideneacetyl-CoA (R09837, EC 5.3.3.18). Catalysed by 2-(1,2-epoxy-1,2-dihydrophenyl)acetyl-CoA isomerase: LSG25_16825, paaG (LSG25_04420).
Step 4: 2-Oxepin-2(3H)-ylideneacetyl-CoA => 3-Oxo-5,6-dehydrosuberyl-CoA semialdehyde. Reaction R09836. No gene is listed for this step.
Step 5: 3-Oxo-5,6-dehydrosuberyl-CoA semialdehyde => 3-Oxo-5,6-dehydrosuberyl-CoA. Reaction R09820. No gene is listed for this step.
Step 6: 3-Oxo-5,6-dehydrosuberyl-CoA => 5-Carboxy-2-pentenoyl-CoA. 3-Oxo-5,6-dehydrosuberyl-CoA + CoA <=> 5-Carboxy-2-pentenoyl-CoA + Acetyl-CoA (R09839, EC 2.3.1.223). Catalysed by 2-(1,2-epoxy-1,2-dihydrophenyl)acetyl-CoA isomerase: LSG25_16825, paaG.
Step 7: 5-Carboxy-2-pentenoyl-CoA => (3S)-3-Hydroxyadipyl-CoA. 5-Carboxy-2-pentenoyl-CoA + H2O <=> (3S)-3-Hydroxyadipyl-CoA (R06942, EC 4.2.1.17). Catalysed by enoyl-CoA hydratase: LSG25_18095.
Step 8: (3S)-3-Hydroxyadipyl-CoA => 3-Oxoadipyl-CoA. (3S)-3-Hydroxyadipyl-CoA + NAD+ <=> 3-Oxoadipyl-CoA + NADH + H+ (R06941, EC 1.1.1.157). Catalysed by 3-hydroxybutyryl-CoA dehydrogenase: LSG25_14305, LSG25_18210.
Step 9: 3-Oxoadipyl-CoA => Succinyl-CoA. Reaction R00829. No gene is listed for this step.

Further reactions:
- trans-Cinnamate => cis-3-(3-Carboxyethenyl)-3,5-cyclohexadiene-1,2-diol. trans-Cinnamate + Oxygen + NADH + H+ <=> cis-3-(3-Carboxyethenyl)-3,5-cyclohexadiene-1,2-diol + NAD+ (R06783, EC 1.14.12.19). Catalysed by 3-phenylpropionate/trans-cinnamate dioxygenase ferredoxin reductase component: LSG25_10215.
- trans-3-Hydroxycinnamate => trans-2,3-Dihydroxycinnamate. trans-3-Hydroxycinnamate + Oxygen + NADH + H+ <=> trans-2,3-Dihydroxycinnamate + H2O + NAD+ (R06787, EC 1.14.13.127). Catalysed by 3-(3-hydroxy-phenyl)propionate hydroxylase: LSG25_15595, LSG25_19360.
- 3-(3-Hydroxyphenyl)propanoic acid => 3-(2,3-Dihydroxyphenyl)propanoate. 3-(3-Hydroxyphenyl)propanoic acid + Oxygen + NADH + H+ <=> 3-(2,3-Dihydroxyphenyl)propanoate + H2O + NAD+ (R06786, EC 1.14.13.127). Catalysed by 3-(3-hydroxy-phenyl)propionate hydroxylase: LSG25_15595, LSG25_19360.
- Phenylpropanoate => cis-3-(Carboxy-ethyl)-3,5-cyclo-hexadiene-1,2-diol. Phenylpropanoate + Oxygen + NADH + H+ <=> cis-3-(Carboxy-ethyl)-3,5-cyclo-hexadiene-1,2-diol + NAD+ (R06782, EC 1.14.12.19). Catalysed by 3-phenylpropionate/trans-cinnamate dioxygenase ferredoxin reductase component: LSG25_10215.
- Phenylacetyl-CoA => Phenylacetic acid. Phenylacetyl-CoA + H2O <=> Phenylacetic acid + CoA (R09840, EC 3.1.2.-). Catalysed by acyl-CoA thioesterase: paaI (LSG25_04415).
- Phenylpyruvate <=> L-Phenylalanine. L-Phenylalanine + 2-Oxoglutarate <=> Phenylpyruvate + L-Glutamate (R00694, EC 2.6.1.57, 2.6.1.9). Catalysed by histidinol-phosphate aminotransferase: hisC (LSG25_04185), hisC (LSG25_04575); aromatic-amino-acid transaminase: LSG25_17010, LSG25_01110.
- D-Phenylalanine => Phenylpyruvate. D-Phenylalanine + H2O + Quinone <=> Phenylpyruvate + Ammonia + Hydroquinone (R01374, EC 1.4.5.1). Catalysed by D-amino-acid dehydrogenase: LSG25_12100, LSG25_15055, LSG25_04305.
- Phenylpyruvate => 2-Hydroxyphenylacetate. Phenylpyruvate + Oxygen <=> 2-Hydroxyphenylacetate + CO2 (R01372, EC 1.13.11.27). Catalysed by 4-hydroxyphenylpyruvate dioxygenase: hppD (LSG25_20410).
- D-Phenylalanine <=> Phenylpyruvate. D-Phenylalanine + 2-Oxoglutarate <=> Phenylpyruvate + D-Glutamate (R01582, EC 2.6.1.21). Catalysed by D-alanine transaminase: LSG25_14135.

This pathway is Phenylalanine metabolism - Paralcaligenes sp. KSB-10.
KEGG pathway park00360
Class: Metabolism > Amino acid metabolism
